FAD biosynthesis in Chryseotalea sanaruensis

Class: Cofactor biosynthesis. Proteins placed by automatic annotation (unreviewed entries).

Sub-pathway: FAD from FMN
Step 1 of 1: FAD synthase (EC 2.7.7.2); riboflavin kinase (EC 2.7.1.26). Genes: ribF (SanaruYs_20970, A0A401UAC6)
  FMN + ATP + H(+) = FAD + diphosphate [RHEA:17237]
  riboflavin + ATP = FMN + ADP + H(+) [RHEA:14357]
